# SSTR3
Organism: Homo sapiens
Evidence: text mining, prediction, high-throughput screens or automatic expansion of pathway diagrams; not curated as such by hand
Identifier: P32745
Protein name: Somatostatin receptor type 3

Text-mined or predicted regulation:
- ATM (Serine-protein kinase ATM) acts on SSTR3 [NetworKIN; PMID 17570479]
- PRKCA (Protein kinase C alpha type) acts on SSTR3 [NetworKIN; PMID 17570479]
- PRKDC (DNA-dependent protein kinase catalytic subunit) acts on SSTR3 [NetworKIN; PMID 17570479]
- RPS6KA3 (Ribosomal protein S6 kinase alpha-3) acts on SSTR3 [NetworKIN; PMID 17570479]
- Transcription factors without a cited paper, each regulates transcription of SSTR3: CTCF, EGR1, ETS1, FOS [PAZAR, DoRothEA confidence D]; HNF4A [HOCOMOCO, PAZAR, DoRothEA confidence C]